# Glycosaminoglycan biosynthesis - heparan sulfate / heparin - Callorhinchus milii (elephant shark)
KEGG pathway cmk00534
Organism: Callorhinchus milii (elephant shark) (Eukaryotes > Animals > other Vertebrates > Cartilaginous fishes)
The steps and any description are KEGG's general ones. This genome's genes are matched to them by orthology.
Class: Metabolism > Glycan biosynthesis and metabolism

Heparan sulfate (HS) and heparin (Hep) are glycosaminoglycans with repeating disaccharide units that consist of alternating residues of alpha-D-glucosamine (GlcN) and uronic acid, the latter being either beta-D-glucuronic acid (GlcA) or alpha-L-iduronic acid (IdoA). In these sugar residues, sulfation modification may be performed at various positions. Structural studies show that Hep possesses a higher degree of sulfation than HS. The biosynthesis of HS/Hep occurs with the addition of the first GlcNAc residue by EXTL3 glycosyltransferase after completion of tetrasaccharide linkage region attached to serine residue of a core protein. The chain polymeraization is then catalyzed by EXT1 and EXT2 transferases. As the chain polymerizes, HS/Hep undergoes a series of modification reactions including N-deacetylation, N-sulfation, epimerization, and subsequently O-sulfation. As final products of biosynthesis, HS is present in the form of hepran sulfate proteoglycan (HSPG) whereas Hep exists as a sugar chain without a core protein. The proteoglycan families with HS, as well as CS (chondroitin sulfate), DS (dermatan sulfate), and KS (keratan sulfate), are composed of two main types depending on the subcellular locations: cell membrane and extracellular matrix. HS/Hep has been shown to bind to a variety of molecules, such as growth factors, chemokines, morphogens, and extracellular matrix components.

Glycosaminoglycan biosynthesis, heparan sulfate backbone (module M00059, complete in this genome)
Step 1: (Gal)2 (GlcA)1 (Xyl)1 (Ser)1 => (Gal)2 (GlcA)1 (GlcNAc)1 (Xyl)1 (Ser)1. UDP-N-acetyl-D-glucosamine + G00157 <=> UDP + G00162 (R05930, EC 2.4.1.223). Catalysed by alpha-1,4-N-acetylglucosaminyltransferase EXTL2: extl2 (103188850); alpha-1,4-N-acetylglucosaminyltransferase EXTL3: 103188516, 121848587.
Step 2: (Gal)2 (GlcA)1 (GlcNAc)1 (Xyl)1 (Ser)1 => (Gal)2 (GlcA)2 (GlcNAc)1 (Xyl)1 (Ser)1. UDP-D-glucuronate + G00162 <=> UDP + G00163 (R05935, EC 2.4.1.225). Catalysed by glucuronyl/N-acetylglucosaminyl transferase EXT1: 103179627, 103184956, 103185802; glucuronyl/N-acetylglucosaminyl transferase EXT2: ext2 (103174976).
Step 3: (Gal)2 (GlcA)2 (GlcNAc)1 (Xyl)1 (Ser)1 => (Gal)2 (GlcA)2 (GlcNAc)2 (Xyl)1 (Ser)1. UDP-N-acetyl-D-glucosamine + G00163 <=> UDP + G00164 (R05936, EC 2.4.1.224). Catalysed by alpha-1,4-N-acetylglucosaminyltransferase EXTL3: 103188516, 121848587.

Glycosaminoglycan biosynthesis, linkage tetrasaccharide (module M00057, partly present)
Step 1: [Protein]-L-serine => (Xyl)1 (Ser)1. UDP-D-xylose + [Protein]-L-serine <=> UDP + G00154 (R05925, EC 2.4.2.26). Catalysed by protein xylosyltransferase: xylt1 (103178860), xylt2 (103175642).
Step 2: (Xyl)1 (Ser)1 => (Gal)1 (Xyl)1 (Ser)1. Reaction R05926. No gene is listed for this step.
Step 3: (Gal)1 (Xyl)1 (Ser)1 => (Gal)2 (Xyl)1 (Ser)1. UDP-D-galactose + G00155 <=> UDP + G00156 (R05927, EC 2.4.1.134). Catalysed by galactosylxylosylprotein 3-beta-galactosyltransferase: b3galt6 (103187433).
Step 4: (Gal)2 (Xyl)1 (Ser)1 => (Gal)2 (GlcA)1 (Xyl)1 (Ser)1. UDP-D-glucuronate + G00156 <=> UDP + G00157 (R05928, EC 2.4.1.135). Catalysed by galactosylgalactosylxylosylprotein 3-beta-glucuronosyltransferase 3: b3gat3 (103171591).

Further reactions
* G00164 + UDP-D-glucuronate <=> G00165 + UDP (R10138, EC 2.4.1.225). Catalysed by glucuronyl/N-acetylglucosaminyl transferase EXT1: 103179627, 103184956, 103185802; glucuronyl/N-acetylglucosaminyl transferase EXT2: ext2.
* G00165 + UDP-N-acetyl-D-glucosamine <=> G13062 + UDP (R10139, EC 2.4.1.224). Catalysed by glucuronyl/N-acetylglucosaminyl transferase EXT1: 103179627, 103184956, 103185802; glucuronyl/N-acetylglucosaminyl transferase EXT2: ext2.

Other genes on the map
* ndst1b (103188239): bifunctional heparan sulfate N-deacetylase/N-sulfotransferase 1 [K02576; EC 3.5.1.-, 2.8.2.8]
* ndst2a (103181540): bifunctional heparan sulfate N-deacetylase/N-sulfotransferase 2 [K02577; EC 3.5.1.-, 2.8.2.8]
* ndst3 (103177375): bifunctional heparan sulfate N-deacetylase/N-sulfotransferase 4 [K02579; EC 3.5.1.-, 2.8.2.8]
* 103190379: D-glucuronyl C5-epimerase [K01793; EC 5.1.3.17]
* hs2st1a (103174798): heparan sulfate 2-O-sulfotransferase 1 [K02513; EC 2.8.2.-]
* 103174702: heparan-sulfate 6-O-sulfotransferase 1 [K02514; EC 2.8.2.-]
* hs6st2 (103179390): heparan-sulfate 6-O-sulfotransferase 2 [K08102; EC 2.8.2.-]
* hs6st3b (103176901): heparan-sulfate 6-O-sulfotransferase 3-B [K08102; EC 2.8.2.-]
* 103180481: heparan sulfate glucosamine 3-O-sulfotransferase 1-like [K01024; EC 2.8.2.23]
* hs3st1 (103175792): heparan sulfate glucosamine 3-O-sulfotransferase 1 precursor [K01024; EC 2.8.2.23]
* 103187765: heparan sulfate glucosamine 3-O-sulfotransferase 1 [K01024; EC 2.8.2.23]
* hs3st3l (103175684): heparan sulfate (glucosamine) 3-O-sulfotransferase 3-like [K07809; EC 2.8.2.30]
* 103175712: heparan sulfate glucosamine 3-O-sulfotransferase 3A1-like [K07809; EC 2.8.2.30]
* 103175713: heparan sulfate glucosamine 3-O-sulfotransferase 3B1-like [K07809; EC 2.8.2.30]
* 103182576: heparan sulfate glucosamine 3-O-sulfotransferase 5 [K08104; EC 2.8.2.23]

Compounds on the reference map, across all species
Acetate; 3'-Phosphoadenylyl sulfate; Adenosine 3',5'-bisphosphate; [Protein]-L-serine; (Xyl)1 (Ser)1; (Gal)1 (Xyl)1 (Ser)1; (Gal)2 (Xyl)1 (Ser)1; (Gal)2 (GlcA)1 (Xyl)1 (Ser)1; (Gal)2 (GlcA)1 (GlcNAc)1 (Xyl)1 (Ser)1; (Gal)2 (GlcA)2 (GlcNAc)1 (Xyl)1 (Ser)1; (Gal)2 (GlcA)2 (GlcNAc)2 (Xyl)1 (Ser)1

Modules complete in this genome
* Glycosaminoglycan biosynthesis, heparan sulfate backbone (M00059)

Related pathways
* Glycosaminoglycan degradation
